# Fatty acid biosynthesis - Chromobacterium vaccinii
KEGG pathway cvc00061
Organism: Chromobacterium vaccinii (Prokaryotes > Bacteria > Betaproteobacteria > Chromobacterium)
The steps and any description are KEGG's general ones. This genome's genes are matched to them by orthology.
Only part of this genome's gene assignments is listed here.
Class: Metabolism > Lipid metabolism

Fatty acid biosynthesis, elongation (module M00083, complete in this genome)
1. Acetyl-[acyl-carrier protein] + Malonyl-[acyl-carrier protein] => Acetoacetyl-[acp]. Acetyl-[acyl-carrier protein] + Malonyl-[acyl-carrier protein] <=> Acetoacetyl-[acp] + CO2 + Acyl-carrier protein (R04355, EC 2.3.1.179). Catalysed by 3-oxoacyl-[acyl-carrier-protein] synthase II: BKX93_07800, BKX93_17575, BKX93_17580.
2. Acetoacetyl-[acp] <=> (3R)-3-Hydroxybutanoyl-[acyl-carrier protein]. (3R)-3-Hydroxybutanoyl-[acyl-carrier protein] + NADP+ <=> Acetoacetyl-[acp] + NADPH + H+ (R04533, EC 1.1.1.100). Catalysed by 3-oxoacyl-[acyl-carrier protein] reductase: BKX93_03005, fabG (BKX93_07810), BKX93_08755, BKX93_14925, BKX93_17585.
3. (3R)-3-Hydroxybutanoyl-[acyl-carrier protein] <=> But-2-enoyl-[acyl-carrier protein]. (3R)-3-Hydroxybutanoyl-[acyl-carrier protein] <=> But-2-enoyl-[acyl-carrier protein] + H2O (R04428, EC 4.2.1.59). Catalysed by 3-hydroxyacyl-[acyl-carrier-protein] dehydratase: BKX93_01000, BKX93_17570.
4. But-2-enoyl-[acyl-carrier protein] <=> Butyryl-[acp]. Butyryl-[acp] + NAD+ <=> But-2-enoyl-[acyl-carrier protein] + NADH + H+ (R04429, EC 1.3.1.9). Catalysed by enoyl-[acyl-carrier protein] reductase I: BKX93_09545, BKX93_21090. Alternatively: Butyryl-[acp] + NADP+ <=> But-2-enoyl-[acyl-carrier protein] + NADPH + H+ (R04430, EC 1.3.1.10). Catalysed by enoyl-[acyl-carrier protein] reductase I: BKX93_09545, BKX93_21090.
5. Butyryl-[acp] + Malonyl-[acyl-carrier protein] => 3-Oxohexanoyl-[acp]. Butyryl-[acp] + Malonyl-[acyl-carrier protein] <=> 3-Oxohexanoyl-[acp] + CO2 + Acyl-carrier protein (R04952, EC 2.3.1.179). Catalysed by 3-oxoacyl-[acyl-carrier-protein] synthase II: BKX93_07800, BKX93_17575, BKX93_17580.
6. 3-Oxohexanoyl-[acp] <=> (3R)-3-Hydroxyhexanoyl-[acyl-carrier protein]. (3R)-3-Hydroxyhexanoyl-[acyl-carrier protein] + NADP+ <=> 3-Oxohexanoyl-[acp] + NADPH + H+ (R04953, EC 1.1.1.100). Catalysed by 3-oxoacyl-[acyl-carrier protein] reductase: BKX93_03005, fabG, BKX93_08755, BKX93_14925, BKX93_17585.
7. (3R)-3-Hydroxyhexanoyl-[acyl-carrier protein] <=> trans-Hex-2-enoyl-[acp]. (3R)-3-Hydroxyhexanoyl-[acyl-carrier protein] <=> trans-Hex-2-enoyl-[acp] + H2O (R04954, EC 4.2.1.59). Catalysed by 3-hydroxyacyl-[acyl-carrier-protein] dehydratase: BKX93_01000, BKX93_17570.
8. trans-Hex-2-enoyl-[acp] <=> Hexanoyl-[acp]. Hexanoyl-[acp] + NAD+ <=> trans-Hex-2-enoyl-[acp] + NADH + H+ (R04955, EC 1.3.1.9). Catalysed by enoyl-[acyl-carrier protein] reductase I: BKX93_09545, BKX93_21090. Alternatively: Hexanoyl-[acp] + NADP+ <=> trans-Hex-2-enoyl-[acp] + NADPH + H+ (R04956, EC 1.3.1.10). Catalysed by enoyl-[acyl-carrier protein] reductase I: BKX93_09545, BKX93_21090.
9. Hexanoyl-[acp] + Malonyl-[acyl-carrier protein] => 3-Oxooctanoyl-[acp]. Hexanoyl-[acp] + Malonyl-[acyl-carrier protein] <=> 3-Oxooctanoyl-[acp] + CO2 + Acyl-carrier protein (R04957, EC 2.3.1.179). Catalysed by 3-oxoacyl-[acyl-carrier-protein] synthase II: BKX93_07800, BKX93_17575, BKX93_17580.
10. 3-Oxooctanoyl-[acp] <=> (3R)-3-Hydroxyoctanoyl-[acyl-carrier protein]. (3R)-3-Hydroxyoctanoyl-[acyl-carrier protein] + NADP+ <=> 3-Oxooctanoyl-[acp] + NADPH + H+ (R04536, EC 1.1.1.100). Catalysed by 3-oxoacyl-[acyl-carrier protein] reductase: BKX93_03005, fabG, BKX93_08755, BKX93_14925, BKX93_17585.
11. (3R)-3-Hydroxyoctanoyl-[acyl-carrier protein] <=> trans-Oct-2-enoyl-[acp]. (3R)-3-Hydroxyoctanoyl-[acyl-carrier protein] <=> trans-Oct-2-enoyl-[acp] + H2O (R04537, EC 4.2.1.59). Catalysed by 3-hydroxyacyl-[acyl-carrier-protein] dehydratase: BKX93_01000, BKX93_17570.
12. trans-Oct-2-enoyl-[acp] <=> Octanoyl-[acp]. Octanoyl-[acp] + NAD+ <=> trans-Oct-2-enoyl-[acp] + NADH + H+ (R04958, EC 1.3.1.9). Catalysed by enoyl-[acyl-carrier protein] reductase I: BKX93_09545, BKX93_21090. Alternatively: Octanoyl-[acp] + NADP+ <=> trans-Oct-2-enoyl-[acp] + NADPH + H+ (R04959, EC 1.3.1.10). Catalysed by enoyl-[acyl-carrier protein] reductase I: BKX93_09545, BKX93_21090.
13. Octanoyl-[acp] + Malonyl-[acyl-carrier protein] => 3-Oxodecanoyl-[acp]. Octanoyl-[acp] + Malonyl-[acyl-carrier protein] <=> 3-Oxodecanoyl-[acp] + CO2 + Acyl-carrier protein (R04960, EC 2.3.1.179). Catalysed by 3-oxoacyl-[acyl-carrier-protein] synthase II: BKX93_07800, BKX93_17575, BKX93_17580.
14. 3-Oxodecanoyl-[acp] <=> (3R)-3-Hydroxydecanoyl-[acyl-carrier protein]. (3R)-3-Hydroxydecanoyl-[acyl-carrier protein] + NADP+ <=> 3-Oxodecanoyl-[acp] + NADPH (R04534, EC 1.1.1.100). Catalysed by 3-oxoacyl-[acyl-carrier protein] reductase: BKX93_03005, fabG, BKX93_08755, BKX93_14925, BKX93_17585.
15. (3R)-3-Hydroxydecanoyl-[acyl-carrier protein] <=> trans-Dec-2-enoyl-[acp]. (3R)-3-Hydroxydecanoyl-[acyl-carrier protein] <=> trans-Dec-2-enoyl-[acp] + H2O (R04535, EC 4.2.1.59). Catalysed by 3-hydroxyacyl-[acyl-carrier-protein] dehydratase: BKX93_01000, BKX93_17570.
16. trans-Dec-2-enoyl-[acp] <=> Decanoyl-[acp]. Decanoyl-[acp] + NAD+ <=> trans-Dec-2-enoyl-[acp] + NADH + H+ (R04961, EC 1.3.1.9). Catalysed by enoyl-[acyl-carrier protein] reductase I: BKX93_09545, BKX93_21090. Alternatively: Decanoyl-[acp] + NADP+ <=> trans-Dec-2-enoyl-[acp] + NADPH + H+ (R04962, EC 1.3.1.10). Catalysed by enoyl-[acyl-carrier protein] reductase I: BKX93_09545, BKX93_21090.
17. Decanoyl-[acp] + Malonyl-[acyl-carrier protein] => 3-Oxododecanoyl-[acp]. Decanoyl-[acp] + Malonyl-[acyl-carrier protein] <=> 3-Oxododecanoyl-[acp] + CO2 + Acyl-carrier protein (R04963, EC 2.3.1.179). Catalysed by 3-oxoacyl-[acyl-carrier-protein] synthase II: BKX93_07800, BKX93_17575, BKX93_17580.
18. 3-Oxododecanoyl-[acp] <=> (3R)-3-Hydroxydodecanoyl-[acyl-carrier protein]. (3R)-3-Hydroxydodecanoyl-[acyl-carrier protein] + NADP+ <=> 3-Oxododecanoyl-[acp] + NADPH + H+ (R04964, EC 1.1.1.100). Catalysed by 3-oxoacyl-[acyl-carrier protein] reductase: BKX93_03005, fabG, BKX93_08755, BKX93_14925, BKX93_17585.
19. (3R)-3-Hydroxydodecanoyl-[acyl-carrier protein] <=> trans-Dodec-2-enoyl-[acp]. (3R)-3-Hydroxydodecanoyl-[acyl-carrier protein] <=> trans-Dodec-2-enoyl-[acp] + H2O (R04965, EC 4.2.1.59). Catalysed by 3-hydroxyacyl-[acyl-carrier-protein] dehydratase: BKX93_01000, BKX93_17570.
20. trans-Dodec-2-enoyl-[acp] <=> Dodecanoyl-[acyl-carrier protein]. Dodecanoyl-[acyl-carrier protein] + NAD+ <=> trans-Dodec-2-enoyl-[acp] + NADH + H+ (R04724, EC 1.3.1.9). Catalysed by enoyl-[acyl-carrier protein] reductase I: BKX93_09545, BKX93_21090. Alternatively: Dodecanoyl-[acyl-carrier protein] + NADP+ <=> trans-Dodec-2-enoyl-[acp] + NADPH + H+ (R04725, EC 1.3.1.10). Catalysed by enoyl-[acyl-carrier protein] reductase I: BKX93_09545, BKX93_21090.
21. Dodecanoyl-[acyl-carrier protein] + Malonyl-[acyl-carrier protein] => 3-Oxotetradecanoyl-[acp]. Dodecanoyl-[acyl-carrier protein] + Malonyl-[acyl-carrier protein] <=> 3-Oxotetradecanoyl-[acp] + CO2 + Acyl-carrier protein (R04726, EC 2.3.1.179). Catalysed by 3-oxoacyl-[acyl-carrier-protein] synthase II: BKX93_07800, BKX93_17575, BKX93_17580.
22. 3-Oxotetradecanoyl-[acp] <=> (3R)-3-Hydroxytetradecanoyl-[acyl-carrier protein]. (3R)-3-Hydroxytetradecanoyl-[acyl-carrier protein] + NADP+ <=> 3-Oxotetradecanoyl-[acp] + NADPH + H+ (R04566, EC 1.1.1.100). Catalysed by 3-oxoacyl-[acyl-carrier protein] reductase: BKX93_03005, fabG, BKX93_08755, BKX93_14925, BKX93_17585.
23. (3R)-3-Hydroxytetradecanoyl-[acyl-carrier protein] <=> trans-Tetradec-2-enoyl-[acp]. (3R)-3-Hydroxytetradecanoyl-[acyl-carrier protein] <=> trans-Tetradec-2-enoyl-[acp] + H2O (R04568, EC 4.2.1.59). Catalysed by 3-hydroxyacyl-[acyl-carrier-protein] dehydratase: BKX93_01000, BKX93_17570.
24. trans-Tetradec-2-enoyl-[acp] <=> Tetradecanoyl-[acp]. Tetradecanoyl-[acp] + NAD+ <=> trans-Tetradec-2-enoyl-[acp] + NADH + H+ (R04966, EC 1.3.1.9). Catalysed by enoyl-[acyl-carrier protein] reductase I: BKX93_09545, BKX93_21090. Alternatively: Tetradecanoyl-[acp] + NADP+ <=> trans-Tetradec-2-enoyl-[acp] + NADPH + H+ (R04967, EC 1.3.1.10). Catalysed by enoyl-[acyl-carrier protein] reductase I: BKX93_09545, BKX93_21090.
25. Tetradecanoyl-[acp] + Malonyl-[acyl-carrier protein] => 3-Oxohexadecanoyl-[acp]. Tetradecanoyl-[acp] + Malonyl-[acyl-carrier protein] <=> 3-Oxohexadecanoyl-[acp] + CO2 + Acyl-carrier protein (R04968, EC 2.3.1.179). Catalysed by 3-oxoacyl-[acyl-carrier-protein] synthase II: BKX93_07800, BKX93_17575, BKX93_17580.
26. 3-Oxohexadecanoyl-[acp] <=> (3R)-3-Hydroxypalmitoyl-[acyl-carrier protein]. (3R)-3-Hydroxypalmitoyl-[acyl-carrier protein] + NADP+ <=> 3-Oxohexadecanoyl-[acp] + NADPH + H+ (R04543, EC 1.1.1.100). Catalysed by 3-oxoacyl-[acyl-carrier protein] reductase: BKX93_03005, fabG, BKX93_08755, BKX93_14925, BKX93_17585.
27. (3R)-3-Hydroxypalmitoyl-[acyl-carrier protein] <=> trans-Hexadec-2-enoyl-[acp]. (3R)-3-Hydroxypalmitoyl-[acyl-carrier protein] <=> trans-Hexadec-2-enoyl-[acp] + H2O (R04544, EC 4.2.1.59). Catalysed by 3-hydroxyacyl-[acyl-carrier-protein] dehydratase: BKX93_01000, BKX93_17570.
28. trans-Hexadec-2-enoyl-[acp] <=> Hexadecanoyl-[acp]. Hexadecanoyl-[acp] + NAD+ <=> trans-Hexadec-2-enoyl-[acp] + NADH + H+ (R04969, EC 1.3.1.9). Catalysed by enoyl-[acyl-carrier protein] reductase I: BKX93_09545, BKX93_21090. Alternatively: Hexadecanoyl-[acp] + NADP+ <=> trans-Hexadec-2-enoyl-[acp] + NADPH + H+ (R04970, EC 1.3.1.10). Catalysed by enoyl-[acyl-carrier protein] reductase I: BKX93_09545, BKX93_21090.

Fatty acid biosynthesis, initiation (module M00082, partly present)
1. Acetyl-CoA <=> Malonyl-CoA. ATP + Acetyl-CoA + HCO3- <=> ADP + Orthophosphate + Malonyl-CoA (R00742, EC 6.4.1.2). Catalysed by acetyl-CoA carboxylase, biotin carboxylase subunit: BKX93_17970; acetyl-CoA carboxylase carboxyl transferase subunit alpha: BKX93_06685; acetyl-CoA carboxylase carboxyl transferase subunit beta: BKX93_04320.
2. Malonyl-CoA => Malonyl-[acyl-carrier protein]. Malonyl-CoA + Acyl-carrier protein <=> CoA + Malonyl-[acyl-carrier protein] (R01626, EC 2.3.1.39). Catalysed by [acyl-carrier-protein] S-malonyltransferase: BKX93_07815.
3. From the substrate of step 1: Acetyl-CoA => Acetyl-[acyl-carrier protein]. Reaction R01624.
4. Acetyl-[acyl-carrier protein] + Malonyl-[acyl-carrier protein] => Acetoacetyl-[acp]. Reaction R04355 (BKX93_07800, BKX93_17575, BKX93_17580), as in step 1 of module M00083.
  Alternative to steps 3-4: Acetyl-CoA + Malonyl-[acyl-carrier protein] => Acetoacetyl-[acp]. Acetyl-CoA + Malonyl-[acyl-carrier protein] <=> Acetoacetyl-[acp] + CoA + CO2 (R10707, EC 2.3.1.180). Catalysed by 3-oxoacyl-[acyl-carrier-protein] synthase III: BKX93_02785, BKX93_07820.

Further reactions
  Hexadecanoic acid => Palmitoyl-CoA. ATP + Hexadecanoic acid + CoA <=> AMP + Palmitoyl-CoA + Diphosphate (R01280, EC 6.2.1.3). Catalysed by long-chain-fatty-acid---CoA ligase: BKX93_08570, BKX93_14975, BKX93_17275, BKX93_20305.
  Acyl-[acyl-carrier protein] + Malonyl-[acyl-carrier protein] => 3-Oxoacyl-[acyl-carrier protein]. Acyl-[acyl-carrier protein] + Malonyl-[acyl-carrier protein] <=> 3-Oxoacyl-[acyl-carrier protein] + CO2 + Acyl-carrier protein (R02768, EC 2.3.1.179). Catalysed by 3-oxoacyl-[acyl-carrier-protein] synthase II: BKX93_07800, BKX93_17575, BKX93_17580.
  3-Oxoacyl-[acyl-carrier protein] <=> (3R)-3-Hydroxyacyl-[acyl-carrier protein]. (3R)-3-Hydroxyacyl-[acyl-carrier protein] + NADP+ <=> 3-Oxoacyl-[acyl-carrier protein] + NADPH + H+ (R02767, EC 1.1.1.100). Catalysed by 3-oxoacyl-[acyl-carrier protein] reductase: BKX93_03005, fabG, BKX93_08755, BKX93_14925, BKX93_17585.
  (3R)-3-Hydroxyacyl-[acyl-carrier protein] <=> trans-2,3-Dehydroacyl-[acyl-carrier protein]. (3R)-3-Hydroxyacyl-[acyl-carrier protein] <=> trans-2,3-Dehydroacyl-[acyl-carrier protein] + H2O (R10208, EC 4.2.1.59). Catalysed by 3-hydroxyacyl-[acyl-carrier-protein] dehydratase: BKX93_01000, BKX93_17570.
  trans-2,3-Dehydroacyl-[acyl-carrier protein] <=> Acyl-[acyl-carrier protein]. Acyl-[acyl-carrier protein] + NAD+ <=> trans-2,3-Dehydroacyl-[acyl-carrier protein] + NADH + H+ (R01403, EC 1.3.1.9). Catalysed by enoyl-[acyl-carrier protein] reductase I: BKX93_09545, BKX93_21090.
  trans-2,3-Dehydroacyl-[acyl-carrier protein] <=> Acyl-[acyl-carrier protein]. Acyl-[acyl-carrier protein] + NADP+ <=> trans-2,3-Dehydroacyl-[acyl-carrier protein] + NADPH + H+ (R01404, EC 1.3.1.10). Catalysed by enoyl-[acyl-carrier protein] reductase I: BKX93_09545, BKX93_21090.
  Hexadecanoyl-[acp] + Malonyl-[acyl-carrier protein] => 3-Oxostearoyl-[acp]. Hexadecanoyl-[acp] + Malonyl-[acyl-carrier protein] <=> 3-Oxostearoyl-[acp] + Acyl-carrier protein + CO2 (R07762, EC 2.3.1.179). Catalysed by 3-oxoacyl-[acyl-carrier-protein] synthase II: BKX93_07800, BKX93_17575, BKX93_17580.
  3-Oxostearoyl-[acp] <=> (3R)-3-Hydroxyoctadecanoyl-[acyl-carrier protein]. 3-Oxostearoyl-[acp] + NADPH + H+ <=> (3R)-3-Hydroxyoctadecanoyl-[acyl-carrier protein] + NADP+ (R07763, EC 1.1.1.100). Catalysed by 3-oxoacyl-[acyl-carrier protein] reductase: BKX93_03005, fabG, BKX93_08755, BKX93_14925, BKX93_17585.
  (3R)-3-Hydroxyoctadecanoyl-[acyl-carrier protein] <=> (2E)-Octadecenoyl-[acp]. (3R)-3-Hydroxyoctadecanoyl-[acyl-carrier protein] <=> (2E)-Octadecenoyl-[acp] + H2O (R07764, EC 2.3.1.-, 4.2.1.-). Catalysed by 3-hydroxyacyl-[acyl-carrier-protein] dehydratase: BKX93_01000, BKX93_17570.
  (2E)-Octadecenoyl-[acp] <=> Octadecanoyl-[acyl-carrier protein]. (2E)-Octadecenoyl-[acp] + NADH + H+ <=> Octadecanoyl-[acyl-carrier protein] + NAD+ (R07765, EC 1.3.1.9). Catalysed by enoyl-[acyl-carrier protein] reductase I: BKX93_09545, BKX93_21090.
  Long-chain fatty acid => Long-chain acyl-CoA. ATP + Long-chain fatty acid + CoA <=> AMP + Diphosphate + Long-chain acyl-CoA (R00390, EC 6.2.1.3). Catalysed by long-chain-fatty-acid---CoA ligase: BKX93_08570, BKX93_14975, BKX93_17275, BKX93_20305.

Modules complete in this genome
  beta-Oxidation, acyl-CoA synthesis (M00086)
  Fatty acid biosynthesis, elongation (M00083)
